Organism: Gossypium hirsutum
Source: MapMan bin assignment (PLAZA 5.0)

Genes assigned to this bin (2):
- Gohir.A12G069100
- Gohir.D12G090200

MapMan bin: Protein homeostasis > autophagy > initiation complex > accessory component ATG101
Identifier: 19.3.1.4
Parent bin: Protein homeostasis > autophagy > initiation complex
